Lipid metabolism > lipid degradation > phospholipase activities > phospholipase A1 activities > PC-PLA1-type phospholipase A1
Arabidopsis thaliana, MapMan bin assignment (Mercator4 X4, Ensembl Plants 39)

Identifier: 5.7.2.1.1
Parent bin: Lipid metabolism > lipid degradation > phospholipase activities > phospholipase A1 activities

Genes assigned to this bin (9):
- AT1G06250 (alpha/beta-Hydrolases superfamily protein)
- AT2G30550 (alpha/beta-Hydrolases superfamily protein)
- AT2G31690 (alpha/beta-Hydrolases superfamily protein)
- AT2G42690 (alpha/beta-Hydrolases superfamily protein)
- DAD1 (alpha/beta-Hydrolases superfamily protein)
- DLAH (alpha/beta-Hydrolases superfamily protein)
- DSEL (alpha/beta-Hydrolases superfamily protein)
- PLA-I{beta]2 (alpha/beta-Hydrolases superfamily protein)
- PLA-I{gamma}1 (alpha/beta-Hydrolases superfamily protein)
